EMBL GEMs Azorhizobium caulinodans ORS 571: Amino acids and related molecules
Organism: Azorhizobium caulinodans ORS 571
9 reactions and 6 genes.
The model file names no subsystems; reactions are grouped by the subsystem or pathway that their identifiers have in BiGG, VMH, KEGG or MetaCyc, so a group may be only a fragment of its pathway.

- D-Alanyl-D-alanine + H2O → 2 D-Alanine in the extracellular space. D alanyl aminopeptidase (EC 3.4.13.22), encoded by WP_012171515.1.
- (R)-2,3-Dihydroxy-3-methylpentanoate → H2O + R 2 Oxo 3 methylpentanoate in the cytosol. Dihydroxy acid dehydratase  2 3 dihydroxy 3 methylpentanoate, encoded by WP_043880120.1.
- H2O + L-Isoleucine + NAD+ ⇌ H+ + NADH + Ammonium + R 2 Oxo 3 methylpentanoate in the cytosol. Isoleucine dehydrogenase (EC 1.4.1.20, 1.4.1.9), no gene assigned.
- Reduced glutathione + H2O ⇌ Cys-Gly + L-Glutamate in the extracellular space. Gamma glutamyltransferase (EC 3.4.19, 3.4.19.13), encoded by WP_043879157.1.
- L-Glutamate + 3-(Imidazol-4-yl)-2-oxopropyl phosphate → 2-Oxoglutarate + H+ + L-Histidinol phosphate in the cytosol. Histidinol phosphate transaminase (EC 2.6.1.9), encoded by WP_012173138.1.
- CoA + NAD+ + S Methylmalonate semialdehyde → CO2 + NADH + Propanoyl-CoA in the cytosol. Methylmalonate semialdehyde dehydrogenase  acylating, no gene assigned.
- Carbamoyl phosphate + L Ornithine ⇌ L-Citrulline + H+ + Phosphate in the cytosol. Ornithine carbamoyltransferase (EC 2.1.3.3), encoded by WP_012172547.1.
- H+ + H2O + 1-(5-Phosphoribosyl)-AMP → 1-(5-Phosphoribosyl)-5-[(5-phosphoribosylamino)methylideneamino]imidazole-4-carboxamide in the cytosol. Phosphoribosyl AMP cyclohydrolase (EC 3.5.4.19), encoded by WP_012169472.1.
- L-Cysteate → CO2 + Taurine in the cytosol. Sulfinoalanine decarboxylase (EC 4.1.1.15, 4.1.1.29), no gene assigned.